Organism: Solanum tuberosum
Source: MapMan bin assignment (PLAZA 5.0)

Genes assigned to this bin (1):
- LOC102602631 (mitochondrial import receptor subunit TOM9-2-like)

MapMan bin: Protein translocation > mitochondrion > outer mitochondrion membrane TOM translocation system > component Tom22
Identifier: 23.2.1.4
Parent bin: Protein translocation > mitochondrion > outer mitochondrion membrane TOM translocation system
